Target: 1810010H24Rik
Organism: Mus musculus (translated from human by orthology)
Evidence: text mining, prediction, high-throughput screens or automatic expansion of pathway diagrams; not curated as such by hand
Identifier: A0A1B0GT03

Text-mined or predicted regulation:
1. Transcription factors without a cited paper, each regulates transcription of 1810010H24Rik: E2f4, Foxa1 [PAZAR, DoRothEA confidence D]